EMBL GEMs Coxiella endosymbiont of Amblyomma americanum: Lipopolysaccharide Biosynthesis / Recycling
Organism: Coxiella endosymbiont of Amblyomma americanum
17 reactions and 12 genes.
The model file names no subsystems; reactions are grouped by the subsystem or pathway that their identifiers have in BiGG, VMH, KEGG or MetaCyc, so a group may be only a fragment of its pathway.

reaction | equation | compartment | EC | gene rule | PMID
3-deoxy -D-manno-octulosonic -acid 8-phosphate synthase | D-Arabinose 5-phosphate + H2O + Phosphoenolpyruvate => 3-Deoxy-D-manno-octulosonate 8-phosphate + Phosphate | cytosol | 2.5.1.55 | WP_039669795.1 | -
3-deoxy-manno-octulosonate-8-phosphatase | H2O + 3-Deoxy-D-manno-octulosonate 8-phosphate => 3-Deoxy-D-manno-2-octulosonate + Phosphate | cytosol | 3.1.3.45 | WP_039670206.1 | -
3-deoxy-manno-octulosonate cytidylyltransferase | CTP + 3-Deoxy-D-manno-2-octulosonate => CMP-3-deoxy-D-manno-octulosonate + Diphosphate | cytosol | 2.7.7.38 | WP_039669881.1 | -
3-deoxy-D-manno-octulosonic acid transferase | CMP-3-deoxy-D-manno-octulosonate + 2,3,2'3'-Tetrakis(beta-hydroxymyristoyl)-D-glucosaminyl-1,6-beta-D-glucosamine 1,4'-bisphosphate => CMP + H+ + KDO-lipid IV(A) | cytosol | 2.4.99.12 | WP_039669909.1 | -
3-deoxy-D-manno-octulosonic acid transferase | CMP-3-deoxy-D-manno-octulosonate + KDO-lipid IV(A) => CMP + H+ + KDO(2)-lipid IV(A) | cytosol | 2.4.99.13 | WP_039669909.1 | -
Endotoxin Synthesis (lauroyl transferase) | Dodecanoyl-ACP (n-C12:0ACP) + KDO(2)-lipid IV(A) => Acyl carrier protein + KDO(2)-lipid IV(A) with laurate | cytosol | 2.3.1.241 | - | -
UDP-N-acetylglucosamine acyltransferase | (R)-3-Hydroxytetradecanoyl-[acyl-carrier protein] + UDP-N-acetyl-D-glucosamine <=> Acyl carrier protein + UDP-3-O-(3-hydroxytetradecanoyl)-N-acetylglucosamine | cytosol | 2.3.1.129 | WP_052246368.1 or (WP_039670139.1 and WP_052246368.1) | -
UDP-3-O-acetylglucosamine deacetylase | H2O + UDP-3-O-(3-hydroxytetradecanoyl)-N-acetylglucosamine => Acetate + UDP-3-O-(3-hydroxytetradecanoyl)-D-glucosamine | cytosol | 3.5.1.108 | WP_039670220.1 | -
UDP-3-O-(3-hydroxymyristoyl)glucosamine acyltransferase | (R)-3-Hydroxytetradecanoyl-[acyl-carrier protein] + UDP-3-O-(3-hydroxytetradecanoyl)-D-glucosamine => Acyl carrier protein + H+ + UDP-2,3-bis(3-hydroxytetradecanoyl)glucosamine | cytosol | 2.3.1.191 | WP_039669861.1 | -
Lipid A disaccaride synthase | 2,3-Bis(3-hydroxytetradecanoyl)-beta-D-glucosaminyl 1-phosphate + UDP-2,3-bis(3-hydroxytetradecanoyl)glucosamine => H+ + Lipid A Disaccharide + UDP | cytosol | 2.4.1.182 | WP_039669865.1 | -
Tetraacyldisaccharide 4'kinase | ATP + Lipid A Disaccharide => ADP + H+ + 2,3,2'3'-Tetrakis(beta-hydroxymyristoyl)-D-glucosaminyl-1,6-beta-D-glucosamine 1,4'-bisphosphate | cytosol | 2.7.1.130 | WP_039670053.1 | -
UDP-sugar hydrolase | H2O + UDP-2,3-bis(3-hydroxytetradecanoyl)glucosamine => 2 H+ + 2,3-Bis(3-hydroxytetradecanoyl)-beta-D-glucosaminyl 1-phosphate + UMP | cytosol | 3.6.1.54 | WP_039669819.1 | -
Endotoxin Synthesis (myristoyl transferase) | KDO(2)-lipid IV(A) with laurate + Myristoyl-ACP (n-C14:0ACP) => Acyl carrier protein + KDO(2)-lipid (A) | cytosol | 2.3.1.243 | - | -
Lipid A transport via ABC system (periplasm) | ATP [cytosol] + H2O [cytosol] + KDO(2)-lipid (A) [cytosol] => ADP [cytosol] + H+ [cytosol] + Phosphate [cytosol] + KDO(2)-lipid (A) [periplasm] | several | - | WP_084588750.1 | -
Phosphoethanolamine transferase (c-C16:1) | KDO(2)-lipid (A) + Phosphatidylethanolamine (dihexadec-9enoyl, n-C16:1) => 1,2-Diacyl-sn-glycerol (dihexadec-9-enoyl, n-C16:1) + Phosphoethanolamine KDO(2)-lipid (A) | periplasm | - | - | -
Phosphoethanolamine lipid A transport via vector (periplasm to extracellular) | Phosphoethanolamine KDO(2)-lipid (A) [periplasm] => Phosphoethanolamine KDO(2)-lipid (A) [extracellular space] | several | - | - | -
Phosphoethanolamine transferase (c-C16:1) | KDO(2)-lipid (A) + Phosphatidylethanolamine (dioctadec-11-enoyl, n-C18:1) => 1,2-Diacyl-sn-glycerol (dioctadec-11-enoyl, n-C18:1) + Phosphoethanolamine KDO(2)-lipid (A) | periplasm | - | - | -

Genes: WP_039669881.1, WP_039670206.1, WP_039669795.1, WP_084588750.1, WP_039669865.1, WP_039669909.1, WP_039670053.1, WP_039669861.1, WP_052246368.1, WP_039670139.1, WP_039670220.1, WP_039669819.1